Phosphatidylethanolamine biosynthesis in Tumebacillus avium

Class: Phospholipid metabolism. Proteins placed by automatic annotation (unreviewed entries).

Sub-pathway: phosphatidylethanolamine from CDP-diacylglycerol
Step 2 of 2: phosphatidylserine decarboxylase (EC 4.1.1.65). Genes: psd (CBW65_17545, A0A1Y0IQ58)
  a 1,2-diacyl-sn-glycero-3-phospho-L-serine + H(+) = a 1,2-diacyl-sn-glycero-3-phosphoethanolamine + CO2 [RHEA:20828]
